A KEGG organism pathway
Organism: Flammeovirga sp. MY04 (Prokaryotes > Bacteria > Bacteroidota > Flammeovirga)
Projected from a reference pathway through KEGG orthologs, so not all of it need apply to this organism.

Reaction sequence 1
1) Acetyl-CoA <=> Acetyl phosphate. Acetyl-CoA + Orthophosphate <=> CoA + Acetyl phosphate (R00230, EC 2.3.1.8). Catalysed by phosphate acetyltransferase: pta (MY04_1295).
2) Acetyl phosphate <=> Acetate. ATP + Acetate <=> ADP + Acetyl phosphate (R00315, EC 2.7.2.1). Catalysed by acetate kinase: MY04_1296, MY04_1369.

Reaction sequence 2 (genes listed for only part of it)
1) Acetyl-CoA => Pyruvate. 2 Reduced ferredoxin + Acetyl-CoA + CO2 + 2 H+ <=> 2 Oxidized ferredoxin + Pyruvate + CoA (R01196, EC 1.2.7.1). Catalysed by pyruvate-ferredoxin/flavodoxin oxidoreductase: MY04_4907. Alternatively: Pyruvate + CoA + Oxidized flavodoxin <=> Acetyl-CoA + CO2 + Reduced flavodoxin (R10866, EC 1.2.8.1). Catalysed by pyruvate-ferredoxin/flavodoxin oxidoreductase: MY04_4907.
2) Pyruvate => Phosphoenolpyruvate. Reaction R00199 or R00206. No gene is listed for this step.
3) Phosphoenolpyruvate => Oxaloacetate. Orthophosphate + Oxaloacetate <=> H2O + Phosphoenolpyruvate + CO2 (R00345, EC 4.1.1.31). Catalysed by phosphoenolpyruvate carboxylase: MY04_2076.
- Alternative to steps 2-3: Pyruvate => Oxaloacetate. ATP + Pyruvate + HCO3- <=> ADP + Orthophosphate + Oxaloacetate (R00344, EC 6.4.1.1). Catalysed by pyruvate carboxylase subunit B: MY04_1147, MY04_3689.
4) Oxaloacetate => (S)-Malate. (S)-Malate + NAD+ <=> Oxaloacetate + NADH + H+ (R00342, EC 1.1.1.37). Catalysed by malate dehydrogenase: mdh (MY04_1163).
5) (S)-Malate <=> Fumarate. (S)-Malate <=> Fumarate + H2O (R01082, EC 4.2.1.2). Catalysed by fumarate hydratase, class I: MY04_3047.
6) Fumarate <=> Succinate. Quinone + Succinate <=> Hydroquinone + Fumarate (R02164, EC 1.3.5.1). Catalysed by succinate dehydrogenase flavoprotein subunit: MY04_0266; succinate dehydrogenase iron-sulfur subunit: MY04_0267; succinate dehydrogenase cytochrome b subunit: MY04_0265.
7) Succinate => Succinyl-CoA. ATP + Succinate + CoA <=> ADP + Orthophosphate + Succinyl-CoA (R00405, EC 6.2.1.5). Catalysed by succinyl-CoA synthetase alpha subunit: sucD (MY04_2413); succinyl-CoA synthetase beta subunit: sucC (MY04_1153).
8) Succinyl-CoA => 2-Oxoglutarate. Reaction R01197. No gene is listed for this step.
9) 2-Oxoglutarate => Isocitrate. Isocitrate + NADP+ <=> 2-Oxoglutarate + CO2 + NADPH + H+ (R00267, EC 1.1.1.42). Catalysed by isocitrate dehydrogenase: MY04_0177.
10) Isocitrate => cis-Aconitate. Isocitrate <=> cis-Aconitate + H2O (R01900, EC 4.2.1.3). Catalysed by aconitate hydratase 2 / 2-methylisocitrate dehydratase: MY04_4893.
11) cis-Aconitate => Citrate. Citrate <=> cis-Aconitate + H2O (R01325, EC 4.2.1.3). Catalysed by aconitate hydratase 2 / 2-methylisocitrate dehydratase: MY04_4893.
12) Citrate => (3S)-Citryl-CoA. Reaction R01322. No gene is listed for this step.
13) (3S)-Citryl-CoA => Oxaloacetate + Acetyl-CoA. Reaction R00354. No gene is listed for this step.

Further reactions
- Acetyl-CoA => Malonyl-CoA. ATP + Acetyl-CoA + HCO3- <=> ADP + Orthophosphate + Malonyl-CoA (R00742, EC 6.4.1.2). Catalysed by acetyl-CoA carboxylase, biotin carboxylase subunit: accC (MY04_1084); acetyl-CoA carboxylase carboxyl transferase subunit alpha: MY04_2611; acetyl-CoA carboxylase carboxyl transferase subunit beta: MY04_0066; acetyl-CoA carboxylase biotin carboxyl carrier protein: accB (MY04_1083).
- (S)-Methylmalonyl-CoA => (R)-Methylmalonyl-CoA. (R)-Methylmalonyl-CoA <=> (S)-Methylmalonyl-CoA (R02765, EC 5.1.99.1). Catalysed by methylmalonyl-CoA/ethylmalonyl-CoA epimerase: mce (MY04_0929).
- (R)-Methylmalonyl-CoA <=> Succinyl-CoA (R00833, EC 5.4.99.2). Catalysed by methylmalonyl-CoA mutase: MY04_0935, scpA (MY04_0936).
- Acetoacetyl-CoA => Acetyl-CoA. 2 Acetyl-CoA <=> CoA + Acetoacetyl-CoA (R00238, EC 2.3.1.9). Catalysed by acetyl-CoA C-acetyltransferase: MY04_1563.
- Formate + Tetrahydrofolate => 10-Formyltetrahydrofolate. Tetrahydrofolate + Formate + ATP <=> ADP + Orthophosphate + 10-Formyltetrahydrofolate (R00943, EC 6.3.4.3). Catalysed by formate--tetrahydrofolate ligase: MY04_3921.
- 10-Formyltetrahydrofolate => 5,10-Methenyltetrahydrofolate. 5,10-Methenyltetrahydrofolate + H2O <=> 10-Formyltetrahydrofolate + H+ (R01655, EC 3.5.4.9). Catalysed by methylenetetrahydrofolate dehydrogenase (NADP+) / methenyltetrahydrofolate cyclohydrolase: folD (MY04_1038).
- 5,10-Methenyltetrahydrofolate => 5,10-Methylenetetrahydrofolate. 5,10-Methylenetetrahydrofolate + NADP+ <=> 5,10-Methenyltetrahydrofolate + NADPH (R01220, EC 1.5.1.5). Catalysed by methylenetetrahydrofolate dehydrogenase (NADP+) / methenyltetrahydrofolate cyclohydrolase: folD.
- 5,10-Methylenetetrahydrofolate => 5-Methyltetrahydrofolate. 5-Methyltetrahydrofolate + NAD+ <=> 5,10-Methylenetetrahydrofolate + NADH + H+ (R07168, EC 1.5.1.54). Catalysed by methylenetetrahydrofolate reductase (NADH): metF (MY04_3953).
- Acetate => Acetyl-CoA. ATP + Acetate + CoA <=> AMP + Diphosphate + Acetyl-CoA (R00235, EC 6.2.1.1). Catalysed by acetyl-CoA synthetase: acs (MY04_1449).

Name of this pathway: Carbon fixation pathways in prokaryotes - Flammeovirga sp. MY04
KEGG pathway flm00720
Class: Metabolism > Energy metabolism

Modules complete in this genome
- Phosphate acetyltransferase-acetate kinase pathway, acetyl-CoA => acetate (M00579)
